Phospholipid metabolism in Gottfriedia solisilvae

Class: Lipid metabolism. Proteins placed by automatic annotation (unreviewed entries).

Member: acyl phosphate:glycerol-3-phosphate acyltransferase (EC 2.3.1.275). Genes: plsY2 (GCM10007380_18820, A0A8J3AGZ2), plsY (GCM10007380_40060, A0A8J3ANM5)
  an acyl phosphate + sn-glycerol 3-phosphate = a 1-acyl-sn-glycero-3-phosphate + phosphate [RHEA:34075]
Member: phosphate acyltransferase (EC 2.3.1.274). Genes: plsX (GCM10007380_22210, A0A8J3AGZ1)
  a fatty acyl-[ACP] + phosphate = an acyl phosphate + holo-[ACP] [RHEA:42292]
